Pathway: Glycolysis / Gluconeogenesis - Leminorella grimontii
KEGG pathway lgb00010
Organism: Leminorella grimontii (Prokaryotes > Bacteria > Enterobacteria > Leminorella)
Genes are placed on KEGG's reference pathway by orthology. The organism may not use every step.
Only part of this genome's gene assignments is listed here.
Class: Metabolism > Carbohydrate metabolism

## Gluconeogenesis, oxaloacetate => fructose-6P (module M00003, complete in this genome)
1. Oxaloacetate => Phosphoenolpyruvate. ATP + Oxaloacetate <=> ADP + Phosphoenolpyruvate + CO2 (R00341, EC 4.1.1.49). Catalysed by phosphoenolpyruvate carboxykinase (ATP): pckA (V8L73_01800).
2. Phosphoenolpyruvate <=> 2-Phospho-D-glycerate. 2-Phospho-D-glycerate <=> Phosphoenolpyruvate + H2O (R00658, EC 4.2.1.11). Catalysed by enolase 1/2/3: eno (V8L73_13030).
3. 2-Phospho-D-glycerate <=> 3-Phospho-D-glycerate (R01518, EC 5.4.2.11, 5.4.2.12). Catalysed by 2,3-bisphosphoglycerate-dependent phosphoglycerate mutase: gpmA (V8L73_11670); 2,3-bisphosphoglycerate-independent phosphoglycerate mutase: gpmM (V8L73_01270); 2,3-bisphosphoglycerate-dependent phosphoglycerate mutase: gpmB (V8L73_14235).
4. 3-Phospho-D-glycerate <=> 3-Phospho-D-glyceroyl phosphate. ATP + 3-Phospho-D-glycerate <=> ADP + 3-Phospho-D-glyceroyl phosphate (R01512, EC 2.7.2.3). Catalysed by phosphoglycerate kinase: pgk (V8L73_03050).
5. 3-Phospho-D-glyceroyl phosphate <=> D-Glyceraldehyde 3-phosphate. D-Glyceraldehyde 3-phosphate + Orthophosphate + NAD+ <=> 3-Phospho-D-glyceroyl phosphate + NADH + H+ (R01061, EC 1.2.1.12). Catalysed by glyceraldehyde 3-phosphate dehydrogenase (phosphorylating): gapA (V8L73_07885).
6. D-Glyceraldehyde 3-phosphate <=> Glycerone phosphate (R01015, EC 5.3.1.1). Catalysed by triosephosphate isomerase (TIM): tpiA (V8L73_01325).
7. Glycerone phosphate + D-Glyceraldehyde 3-phosphate <=> D-Fructose 1,6-bisphosphate. Reaction R01068.
8. D-Fructose 1,6-bisphosphate => D-Fructose 6-phosphate. D-Fructose 1,6-bisphosphate + H2O <=> D-Fructose 6-phosphate + Orthophosphate (R00762, EC 3.1.3.11). Catalysed by fructose-1,6-bisphosphatase II: glpX (V8L73_01005); fructose-1,6-bisphosphatase I: fbp (V8L73_16435).

## Pyruvate oxidation, pyruvate => acetyl-CoA (module M00307, complete in this genome)
1. Pyruvate + Thiamin diphosphate => 2-(alpha-Hydroxyethyl)thiamine diphosphate. Pyruvate + Thiamin diphosphate <=> 2-(alpha-Hydroxyethyl)thiamine diphosphate + CO2 (R00014, EC 1.2.4.1). Catalysed by pyruvate dehydrogenase E1 component: aceE (V8L73_13720).
2. 2-(alpha-Hydroxyethyl)thiamine diphosphate + Enzyme N6-(lipoyl)lysine <=> [Dihydrolipoyllysine-residue acetyltransferase] S-acetyldihydrolipoyllysine + Thiamin diphosphate (R03270, EC 1.2.4.1). Catalysed by pyruvate dehydrogenase E1 component: aceE.
3. [Dihydrolipoyllysine-residue acetyltransferase] S-acetyldihydrolipoyllysine <=> Acetyl-CoA + Enzyme N6-(dihydrolipoyl)lysine. Acetyl-CoA + Enzyme N6-(dihydrolipoyl)lysine <=> CoA + [Dihydrolipoyllysine-residue acetyltransferase] S-acetyldihydrolipoyllysine (R02569, EC 2.3.1.12). Catalysed by pyruvate dehydrogenase E2 component (dihydrolipoyllysine-residue acetyltransferase): aceF (V8L73_13715).
* Alternative to steps 1-3: Pyruvate => Acetyl-CoA. Pyruvate + CoA + NAD+ <=> Acetyl-CoA + CO2 + NADH + H+ (R00209, EC 1.2.1.104). Catalysed by pyruvate dehydrogenase E1 component: aceE; pyruvate dehydrogenase E2 component (dihydrolipoyllysine-residue acetyltransferase): aceF. Alternatively: 2 Reduced ferredoxin + Acetyl-CoA + CO2 + 2 H+ <=> 2 Oxidized ferredoxin + Pyruvate + CoA (R01196, EC 1.2.7.1). Catalysed by pyruvate-ferredoxin/flavodoxin oxidoreductase: nifJ (V8L73_10010). Alternatively: Pyruvate + CoA + Oxidized flavodoxin <=> Acetyl-CoA + CO2 + Reduced flavodoxin (R10866, EC 1.2.8.1). Catalysed by pyruvate-ferredoxin/flavodoxin oxidoreductase: nifJ.
4. Enzyme N6-(dihydrolipoyl)lysine <=> Enzyme N6-(lipoyl)lysine. Reaction R07618.

## Glycolysis (Embden-Meyerhof pathway), glucose => pyruvate (module M00001, partly present)
1. alpha-D-Glucose => alpha-D-Glucose 6-phosphate. Reaction R01786 or R02189 or R09085.
2. alpha-D-Glucose 6-phosphate <=> D-Fructose 6-phosphate (R13199, EC 5.3.1.9). Catalysed by glucose-6-phosphate isomerase: pgi (V8L73_02510).
3. D-Fructose 6-phosphate => D-Fructose 1,6-bisphosphate. ATP + D-Fructose 6-phosphate <=> ADP + D-Fructose 1,6-bisphosphate (R00756, EC 2.7.1.11). Catalysed by 6-phosphofructokinase 1: pfkA (V8L73_01320).
4. D-Fructose 1,6-bisphosphate <=> Glycerone phosphate + D-Glyceraldehyde 3-phosphate. Reaction R01068.
5. Glycerone phosphate <=> D-Glyceraldehyde 3-phosphate. Reaction R01015 (tpiA), as in step 6 of module M00003.
6. D-Glyceraldehyde 3-phosphate <=> 3-Phospho-D-glyceroyl phosphate. Reaction R01061 (gapA), as in step 5 of module M00003.
7. 3-Phospho-D-glyceroyl phosphate <=> 3-Phospho-D-glycerate. Reaction R01512 (pgk), as in step 4 of module M00003.
8. 3-Phospho-D-glycerate <=> 2-Phospho-D-glycerate. Reaction R01518 (gpmA, gpmM, gpmB), as in step 3 of module M00003.
9. 2-Phospho-D-glycerate <=> Phosphoenolpyruvate. Reaction R00658 (eno), as in step 2 of module M00003.
10. Phosphoenolpyruvate => Pyruvate. ATP + Pyruvate <=> ADP + Phosphoenolpyruvate (R00200, EC 2.7.1.40). Catalysed by pyruvate kinase: pyk (V8L73_08695), pykF (V8L73_09370).

## Further reactions
* alpha-D-Glucose <=> beta-D-Glucose (R01602, EC 5.1.3.3). Catalysed by aldose 1-epimerase: V8L73_11445.
* alpha-D-Glucose 6-phosphate <=> beta-D-Glucose 6-phosphate (R02739, EC 5.3.1.9). Catalysed by glucose-6-phosphate isomerase: pgi.
* alpha-D-Glucose 6-phosphate <=> beta-D-Fructose 6-phosphate (R02740, EC 5.3.1.9). Catalysed by glucose-6-phosphate isomerase: pgi.
* Pyruvate <=> Phosphoenolpyruvate. ATP + Pyruvate + H2O <=> AMP + Phosphoenolpyruvate + Orthophosphate (R00199, EC 2.7.9.2). Catalysed by pyruvate, water dikinase: ppsA (V8L73_10050).
* Acetate => Acetyl-CoA. ATP + Acetate + CoA <=> AMP + Diphosphate + Acetyl-CoA (R00235, EC 6.2.1.1). Catalysed by acetyl-CoA synthetase: acs (V8L73_17445).
* Ethanol <=> Acetaldehyde. Ethanol + NAD+ <=> Acetaldehyde + NADH + H+ (R00754, EC 1.1.1.1). Catalysed by acetaldehyde dehydrogenase / alcohol dehydrogenase: adhE (V8L73_07965).
* D-Glucose 1-phosphate => alpha-D-Glucose. D-Glucose 1-phosphate + H2O <=> alpha-D-Glucose + Orthophosphate (R00947, EC 3.1.3.10). Catalysed by glucose-1-phosphatase: agp (V8L73_12655); glucose-1-phosphatase: yihX (V8L73_00395).
* D-Glucose 1-phosphate <=> alpha-D-Glucose 6-phosphate (R00959, EC 5.4.2.2). Catalysed by phosphoglucomutase: pgm (V8L73_11880).
* D-Glucose => alpha-D-Glucose 6-phosphate. Protein N(pi)-phospho-L-histidine + D-Glucose <=> Protein histidine + alpha-D-Glucose 6-phosphate (R02738, EC 2.7.1.199). Catalysed by sugar PTS system EIIA component: crr (V8L73_05295); glucose PTS system EIICB or EIICBA component: ptsG (V8L73_07415).
* Salicin => Salicin 6-phosphate. Protein N(pi)-phospho-L-histidine + Salicin <=> Protein histidine + Salicin 6-phosphate (R04394, EC 2.7.1.-). Catalysed by sugar PTS system EIIA component: crr.
* Arbutin => Arbutin 6-phosphate. Protein N(pi)-phospho-L-histidine + Arbutin <=> Protein histidine + Arbutin 6-phosphate (R05132, EC 2.7.1.-). Catalysed by sugar PTS system EIIA component: crr.

## Modules complete in this genome
* Glycolysis, core module involving three-carbon compounds (M00002)
* Gluconeogenesis, oxaloacetate => fructose-6P (M00003)
* Pyruvate oxidation, pyruvate => acetyl-CoA (M00307)
